Clusters of the STRING functional association network
Organism: Lactobacillus helveticus

Ribose-phosphate pyrophosphokinase, and Carbohydrate kinase PfkB: ALI51809.1, prs, ALI52933.1, rpiA, rbsK
Acetokinase family, and Aerobic respiration: ALI52214.1, ppc, ackA, eutD, ackA-2, ALI53357.1
Amino sugar and nucleotide sugar metabolism, and Polyamine transport: glmU, ALI52222.1, glmM, ALI52905.1, dacA, ALI52907.1, ALI52908.1, ALI52909.1, potA, ALI53098.1, glmS, ALI53414.1, nagB
Amino sugar metabolic process, and SIS domain: glmU, ALI52222.1, glmM, ALI53098.1, glmS, nagB
Mixed, incl. Polyamine transport, and ABC-type polyamine transporter activity: ALI52905.1, dacA, ALI52907.1, ALI52908.1, ALI52909.1, potA
Mixed, incl. Inositol catabolic process, and Toxin metabolic process: ALI51853.1, ALI52027.1, ALI52028.1, ALI52029.1, ALI52030.1, ALI53019.1, ALI53021.1, ALI53022.1
Mixed, incl. Small ribosomal subunit, and Ribosomal protein S13-like, H2TH: rpsG, rpsQ, rpsH, rpsM, rpsK, rpsB, rpsO, rpsD
Mixed, incl. Bacterial extracellular solute-binding protein, and Amino acid permease: ALI52103.1, ALI52104.1, ALI52714.1, ALI52788.1, ALI52895.1, ALI53503.1, ALI52922.1, ALI53037.1, ALI53038.1, ALI53130.1, ALI53131.1, ALI53133.1, ALI53134.1, ALI53135.1, ALI53136.1, ALI53137.1, ALI53138.1, ALI53139.1, ALI53140.1, ALI53143.1, ALI53144.1, ALI53145.1, ALI53170.1, ALI53349.1, ALI53350.1, ALI53351.1, ALI53352.1, ALI53353.1, ALI53354.1, ALI53355.1, ALI53356.1, ALI53358.1
Mixed, incl. Bacterial extracellular solute-binding protein, and ABC-type maltose transporter activity: ALI53037.1, ALI53038.1, ALI53130.1, ALI53131.1, ALI53133.1, ALI53134.1, ALI53135.1, ALI53136.1, ALI53137.1, ALI53138.1, ALI53139.1, ALI53140.1, ALI53143.1, ALI53144.1, ALI53145.1, ALI53170.1, ALI53349.1, ALI53350.1, ALI53351.1, ALI53352.1, ALI53353.1, ALI53354.1, ALI53355.1, ALI53356.1, ALI53358.1
Mixed, incl. Bacterial extracellular solute-binding protein, and ABC-type maltose transporter activity: ALI53037.1, ALI53038.1, ALI53134.1, ALI53135.1, ALI53136.1, ALI53137.1, ALI53138.1, ALI53170.1, ALI53349.1, ALI53350.1, ALI53351.1, ALI53352.1, ALI53353.1, ALI53354.1, ALI53355.1, ALI53356.1, ALI53358.1
Mixed, incl. Oligo-1,6-glucosidase, domain 2, and ABC-type maltose transporter activity: ALI53349.1, ALI53350.1, ALI53351.1, ALI53352.1, ALI53353.1, ALI53354.1, ALI53355.1, ALI53356.1
Mixed, incl. TOBE domain, and Ribonuclease J, domain 2: ALI53134.1, ALI53135.1, ALI53136.1, ALI53137.1, ALI53138.1
Mixed, incl. Peptidase family C69, and Nucleic acid phosphodiester bond hydrolysis: ALI53139.1, ALI53140.1, ALI53143.1, ALI53144.1, ALI53145.1
Amino acid permease, and Alpha-amylase domain: ALI52103.1, ALI52104.1, ALI52714.1, ALI52788.1, ALI52922.1
Mixed, incl. Glucan metabolic process, and Excinuclease repair complex: ALI52095.1, ALI52618.1, uvrC, whiA, ALI52928.1, ALI52929.1, ALI52930.1, uvrA, uvrB, ALI52934.1, ALI52935.1, ALI52936.1, ALI52937.1, glgC, ALI52939.1, ALI52940.1, ALI52941.1, ALI52942.1
Glucan metabolic process, and 1,4-alpha-oligoglucan phosphorylase activity: ALI52095.1, ALI52934.1, ALI52935.1, ALI52936.1, ALI52937.1, glgC, ALI52939.1, ALI52940.1, ALI52941.1, ALI52942.1
Glucan biosynthetic process: ALI52935.1, ALI52936.1, ALI52937.1, glgC, ALI52939.1
Excinuclease repair complex, and Regulation of catabolic process: ALI52618.1, uvrC, whiA, ALI52928.1, ALI52929.1, ALI52930.1, uvrA, uvrB
RelB antitoxin, and Carbohydrate kinase PfkB: ALI53264.1, ALI53265.1, ALI53516.1, ALI53266.1, ALI53267.1
Nicotinate and nicotinamide metabolism, and Uracil metabolic process: ALI51799.1, ALI52769.1, ALI52770.1, ALI52771.1, nadK, nadE, ALI53082.1
Mixed, incl. Potassium ion transport, and Alditol metabolic process: kup, ALI51852.1, ALI51983.1, ALI52086.1, ALI52087.1, ALI52090.1, ALI52091.1, ALI52092.1, ALI52141.1, ALI52142.1, ALI52406.1, ALI52661.1, ALI52662.1, ALI52665.1, ALI53070.1, ALI53071.1, ALI53091.1, ALI53437.1, ALI53438.1
Mixed, incl. Potassium ion transport, and MgtC family: kup, ALI51852.1, ALI51983.1, ALI52141.1, ALI52142.1, ALI52665.1, ALI53091.1
Glycerone kinase activity, and Polyprenyl synthetase: ALI52086.1, ALI52087.1, ALI52090.1, ALI52091.1, ALI52092.1
Mixed, incl. Oxidoreductase activity, acting on CH or CH2 groups, disulfide as acceptor, and RelA/SpoT: ALI51738.1, ALI51739.1, ALI51740.1, ALI51741.1, ALI51742.1, ALI51743.1, ALI51835.1, ALI51836.1, ALI51837.1, ALI51838.1, ALI51839.1, dtd, ALI52719.1, ALI53497.1, prmA, ALI52721.1, ALI52968.1, ALI52971.1, ALI53244.1, ALI53310.1, nrdI, ALI53311.1
Mixed, incl. Oxidoreductase activity, acting on CH or CH2 groups, disulfide as acceptor, and RelA/SpoT: ALI51835.1, ALI51836.1, ALI51837.1, ALI51838.1, ALI51839.1, dtd, ALI52719.1, ALI53497.1, prmA, ALI52721.1, ALI52968.1, ALI52971.1, ALI53244.1, ALI53310.1, nrdI, ALI53311.1
Mixed, incl. ATP cone domain, and MIP18 family-like: ALI51835.1, ALI51836.1, ALI51837.1, ALI51838.1, ALI51839.1
RelA/SpoT, and aminoacyl-tRNA editing activity: dtd, ALI52719.1, ALI53497.1, prmA, ALI52721.1, ALI52971.1
Mixed, incl. AI-2E family transporter, and Ribonucleotide reductase, barrel domain: ALI51738.1, ALI51739.1, ALI51740.1, ALI51741.1, ALI51742.1, ALI51743.1
Mixed, incl. Protein processing, and Transmembrane: ALI51718.1, ALI51719.1, ALI51772.1, ALI51792.1, ALI51800.1, ALI51801.1, ALI51802.1, ALI51804.1, ALI51810.1, ALI51814.1, ALI51816.1, ALI51821.1, ALI51831.1, ALI51832.1, ALI51842.1, ALI51845.1, ALI51848.1, ALI51860.1, ALI51869.1, ALI51873.1, ALI51889.1, ALI51982.1, ALI52209.1, ALI52353.1, ALI52467.1, ALI52468.1, ALI52469.1, ALI52470.1, ALI52471.1, ALI52506.1, ALI52758.1, ALI52793.1, ALI52834.1, ALI52854.1, ALI52878.1, ALI52893.1, ALI52972.1, ALI52979.1, ALI52984.1, ALI52985.1, recX, ALI52987.1, ALI53078.1, ALI53079.1, ALI53093.1, ALI53129.1, ALI53132.1, ALI53241.1, ALI53242.1, ALI53246.1, ALI53284.1, ALI53289.1, ALI53299.1, ALI53300.1, ALI53379.1
Mostly uncharacterized, incl. Protein processing, and VanZ-like: ALI51772.1, ALI51792.1, ALI51800.1, ALI51804.1, ALI51810.1, ALI51814.1, ALI51816.1, ALI51821.1, ALI51831.1, ALI51832.1, ALI51842.1, ALI51845.1, ALI51848.1, ALI51860.1, ALI51869.1, ALI51873.1, ALI51889.1, ALI51982.1, ALI52209.1, ALI52353.1, ALI52467.1, ALI52468.1, ALI52469.1, ALI52470.1, ALI52471.1, ALI52506.1, ALI52758.1, ALI52793.1, ALI52834.1, ALI52854.1, ALI52878.1, ALI52893.1, ALI52972.1, ALI52979.1, ALI52984.1, ALI52985.1, recX, ALI52987.1, ALI53078.1, ALI53079.1, ALI53093.1, ALI53129.1, ALI53132.1, ALI53241.1, ALI53242.1, ALI53246.1, ALI53284.1, ALI53289.1, ALI53379.1
Mostly uncharacterized, incl. Protein processing, and VanZ-like: ALI51792.1, ALI51800.1, ALI51804.1, ALI51810.1, ALI51814.1, ALI51816.1, ALI51821.1, ALI51831.1, ALI51832.1, ALI51842.1, ALI51860.1, ALI51869.1, ALI51873.1, ALI51889.1, ALI51982.1, ALI52209.1, ALI52353.1, ALI52467.1, ALI52468.1, ALI52469.1, ALI52470.1, ALI52471.1, ALI52506.1, ALI52758.1, ALI52793.1, ALI52834.1, ALI52878.1, ALI52893.1, ALI52972.1, ALI52985.1, recX, ALI52987.1, ALI53078.1, ALI53079.1, ALI53093.1, ALI53129.1, ALI53132.1, ALI53241.1, ALI53242.1, ALI53246.1, ALI53284.1, ALI53289.1, ALI53379.1
Mostly uncharacterized, incl. VanZ-like, and DNA-binding HTH domain, TetR-type: ALI51792.1, ALI51800.1, ALI51804.1, ALI51810.1, ALI51814.1, ALI51816.1, ALI51821.1, ALI51831.1, ALI51832.1, ALI51842.1, ALI51860.1, ALI51869.1, ALI51873.1, ALI51889.1, ALI51982.1, ALI52209.1, ALI52353.1, ALI52467.1, ALI52506.1, ALI52758.1, ALI52793.1, ALI52834.1, ALI52878.1, ALI52893.1, ALI52972.1, ALI53078.1, ALI53079.1, ALI53093.1, ALI53129.1, ALI53132.1, ALI53241.1, ALI53242.1, ALI53246.1, ALI53284.1, ALI53289.1
Structural constituent of ribosome: rpsF, rpsR, rplI, rpmE2, rpmJ, rplQ, rpsI, rplK, rplA, rplJ, rplL, rpmI, rpmG, rplU, rpmA, rpmB, rpsP, rpsU, rpmF, rpsT, rpmH
Mostly uncharacterized, incl. Polysaccharide biosynthetic process, and Calycin: ALI51792.1, ALI51810.1, ALI51814.1, ALI51816.1, ALI51821.1, ALI51842.1, ALI51860.1, ALI51869.1, ALI51873.1, ALI51889.1, ALI51982.1, ALI52209.1, ALI52353.1, ALI52506.1, ALI52758.1, ALI52793.1, ALI52834.1, ALI53078.1, ALI53079.1, ALI53093.1, ALI53129.1, ALI53132.1, ALI53242.1, ALI53284.1
Mostly uncharacterized, incl. Calycin, and AAA domain: ALI51792.1, ALI51810.1, ALI51814.1, ALI51816.1, ALI51821.1, ALI51842.1, ALI51869.1, ALI51889.1, ALI51982.1, ALI52793.1, ALI52834.1, ALI53078.1, ALI53079.1, ALI53129.1, ALI53132.1, ALI53242.1, ALI53284.1
Mostly uncharacterized, incl. Calycin, and AAA domain: ALI51792.1, ALI51810.1, ALI51816.1, ALI51842.1, ALI51869.1, ALI51889.1, ALI51982.1, ALI52793.1, ALI52834.1, ALI53129.1, ALI53132.1, ALI53284.1
Mixed, incl. Calycin, and Beta-lactamase enzyme family: ALI51810.1, ALI51842.1, ALI51889.1, ALI52793.1, ALI52834.1, ALI53129.1, ALI53132.1
Structural constituent of ribosome: rpsF, rpsR, rplI, rpmJ, rplQ, rpsI, rplK, rplA, rplJ, rplL, rpmI, rpmG, rplU, rpmA, rpsP, rpmF
Ribosome: rpsF, rpsR, rplI, rpsI, rplK, rplA, rplJ, rplL, rplU, rpmA, rpsP
Mixed, incl. mRNA binding, and Sulfatase: ALI51860.1, ALI51873.1, ALI52209.1, ALI52353.1, ALI53093.1
